# Cellular respiration > pyruvate oxidation > mitochondrial pyruvate dehydrogenase complex > component E1 heterodimer > subunit alpha

Organism: Phyllostachys edulis
Source: MapMan bin assignment (PLAZA 5.0)

Genes assigned to this bin (4):
- PH02Gene03176
- PH02Gene04875
- PH02Gene05250
- PH02Gene05277

Identifier: 2.2.1.1.1
Parent bin: Cellular respiration > pyruvate oxidation > mitochondrial pyruvate dehydrogenase complex > component E1 heterodimer
